Miro GTPase Cycle

Organism: Schizosaccharomyces pombe
Source: Reactome R-SPO-9715370

Inferred computationally, by protein orthology, from the curated human pathway; names of forms and residue numbers follow that pathway's proteins.

Part of: Signaling by Rho GTPases, Miro GTPases and RHOBTB3
Child pathways:
- RHOT2 GTPase cycle
- RHOT1 GTPase cycle

References, PMID: 16212495, 23732472, 17035353, 24071720, 29364559, 26707701, 28610953, 29222186, 31894645

Participating genes (sub-pathways included) (3): gem1, myo51, myo52